Organism: Candidatus Phytoplasma australiense, genome GCA_000069925.1 (Mycoplasmota); 20 of 21 orthologous groups of one pathway present.

- RpsB, Ribosomal protein S2 (COG0052): PA0519 (CAM11853.1, 260 aa)
- RpsC, Ribosomal protein S3 (COG0092): PA0581 (CAM11915.1, 250 aa)
- RpsD, Ribosomal protein S4 or related protein (COG0522): PA0088 (CAM11423.1, 198 aa)
- RpsE, Ribosomal protein S5 (COG0098): PA0570 (CAM11904.1, 171 aa)
- RpsF, Ribosomal protein S6 (COG0360): PA0152 (CAM11487.1, 93 aa)
- RpsG, Ribosomal protein S7 (COG0049): PA0662 (CAM11996.1, 156 aa)
- RpsH, Ribosomal protein S8 (COG0096): PA0573 (CAM11907.1, 130 aa)
- RpsI, Ribosomal protein S9 (COG0103): PA0497 (CAM11831.1, 130 aa)
- RpsJ, Ribosomal protein S10 (COG0051): PA0588 (CAM11922.1, 105 aa)
- RpsK, Ribosomal protein S11 (COG0100): PA0561 (CAM11895.1, 128 aa)
- RpsL, Ribosomal protein S12 (COG0048): PA0663 (CAM11997.1, 139 aa)
- RpsM, Ribosomal protein S13 (COG0099): PA0562 (CAM11896.1, 121 aa)
- RpsN, Ribosomal protein S14 (COG0199): PA0574 (CAM11908.1, 89 aa)
- RpsO, Ribosomal protein S15P/S13E (COG0184): PA0494 (CAM11828.1, 72 aa)
- RpsP, Ribosomal protein S16 (COG0228): PA0549 (CAM11883.1, 91 aa)
- RpsQ, Ribosomal protein S17 (COG0186): PA0578 (CAM11912.1, 95 aa)
- RpsR, Ribosomal protein S18 (COG0238): PA0150 (CAM11485.1, 78 aa)
- RpsS, Ribosomal protein S19 (COG0185): PA0583 (CAM11917.1, 93 aa)
- RpsT, Ribosomal protein S20 (COG0268): PA0599 (CAM11933.1, 88 aa)
- RpsU, Ribosomal protein S21 (COG0828): PA0618 (CAM11952.1, 57 aa)
Not found in this genome: RpsA (COG0539)

Pathway or system: Ribosome 30S subunit.
